A KEGG organism pathway
Organism: Aromatoleum bremense (Prokaryotes > Bacteria > Betaproteobacteria > Aromatoleum)
Genes are placed on KEGG's reference pathway by orthology. The organism may not use every step.

[Genes]
* pbN1_06120: Exonuclease, DNA polymerase III-like [K02342; EC 2.7.7.7]
* pbN1_21190: putative excinuclease [K02342; EC 2.7.7.7]
* pbN1_31640: putative DNA polymerase III, epsilon subunit [K02342; EC 2.7.7.7]
* dnaQ (pbN1_39780): DNA polymerase III, epsilon subunit [K02342; EC 2.7.7.7]
* dnaE (pbN1_29270): DNA polymerase III, alpha subunit [K02337; EC 2.7.7.7]
* dnaX (pbN1_10690): DNA polymerase III, subunit gamma and tau [K02343; EC 2.7.7.7]
* holB (pbN1_03470): DNA polymerase III, delta prime subunit [K02341; EC 2.7.7.7]
* holA (pbN1_29150): DNA polymerase III, delta subunit [K02340; EC 2.7.7.7]
* holC (pbN1_33390): DNA polymerase III, chi subunit [K02339; EC 2.7.7.7]
* dnaN (pbN1_17820): DNA polymerase III, beta subunit [K02338; EC 2.7.7.7]
* dnaB (pbN1_12020): Replicative DNA helicase [K02314; EC 5.6.2.3]
* dnaG (pbN1_28550): DNA primase [K02316; EC 2.7.7.101]
* pbN1_00790: Single strand DNA-binding protein [K03111]
* ssb1 (pbN1_16770): Single-stranded DNA-binding protein [K03111]
* ssb2 (pbN1_23670): Single-stranded DNA-binding protein [K03111]
* ssb3 (pbN1_32330): Single-stranded DNA-binding protein [K03111]
* ssb4 (pbN1_40190): Single-stranded DNA-binding protein [K03111]
* rnhA (pbN1_39790): Ribonuclease H [K03469; EC 3.1.26.4]
* rnhB (pbN1_36050): Ribonuclease H II [K03470; EC 3.1.26.4]
* polA (pbN1_24380): DNA polymerase I [K02335; EC 2.7.7.7]
* ligA (pbN1_39200): NAD-dependent DNA ligase [K01972; EC 6.5.1.2]

This pathway is DNA replication - Aromatoleum bremense.
KEGG pathway abre03030
Class: Genetic Information Processing > Replication and repair
